Glutamate metabolism in Serratia fonticola RB 25
Subsystem of AGORA2 Serratia fonticola RB 25, a genome-scale metabolic model of Serratia fonticola RB 25, version 2.01. It holds 9 reactions and 15 genes.

1. glutamate racemase, EC 5.1.1.3
   D-Glutamate <-> L-glutamate  (cytosol)
   Genes: g.214943.CDS.2706 or (g.214943.CDS.1603 or g.214943.CDS.2420)

2. 4-aminobutyrate transaminase, EC 2.6.1.19
   4-Aminobutanoate + 2-Oxoglutarate <-> L-glutamate + Succinic semialdehyde  (cytosol)
   Genes: g.214943.CDS.1494

3. Glutamine Synthetase, EC 6.3.1.2
   ATP + L-glutamate + Ammonium -> ADP + L-glutamine + H+ + phosphate  (cytosol)
   Genes: g.214943.CDS.2182

4. glutaminase, EC 1.4.1.13, 1.4.7.1, 3.5.1.2, 3.5.1.38, 4.3.3.6, 6.3.4.2, 6.3.5.2, 6.3.5.4, 6.3.5.5
   L-glutamine + H2O -> L-glutamate + Ammonium  (cytosol)
   Genes: g.214943.CDS.1904 or g.214943.CDS.1443

5. Glutamate Decarboxylase, EC 4.1.1.15
   L-glutamate + H+ -> 4-Aminobutanoate + CO2  (cytosol)
   Genes: g.214943.CDS.2787

6. glutamate dehydrogenase (NADP), EC 1.4.1.4
   L-glutamate + H2O + NADP+ <-> 2-Oxoglutarate + H+ + NADPH + Ammonium  (cytosol)
   Genes: g.214943.CDS.2778

7. L-Glutamate:NADP+ oxidoreductase (transaminating), EC 1.4.1.13
   2 L-glutamate + NADP+ <-> 2-Oxoglutarate + L-glutamine + H+ + NADPH  (cytosol)
   Genes: (g.214943.CDS.1347 or g.214943.CDS.311 or g.214943.CDS.674 or g.214943.CDS.1015) and g.214943.CDS.1149

8. 1-pyrroline-5-carboxylate dehydrogenase, EC 1.5.1.12
   1-Pyrroline-5-carboxylate + 2 H2O + NAD+ -> L-glutamate + H+ + NADH  (cytosol)
   Genes: g.214943.CDS.4061

9. 1-pyrroline-5-carboxylate dehydrogenase, EC 1.5.1.12
   L-Glutamate 5-semialdehyde + H2O + NAD+ -> L-glutamate + 2 H+ + NADH  (cytosol)
   Genes: g.214943.CDS.4061

Genes: g.214943.CDS.1494, g.214943.CDS.2182, g.214943.CDS.2787, g.214943.CDS.2778, g.214943.CDS.1904, g.214943.CDS.1443, g.214943.CDS.1347, g.214943.CDS.311, g.214943.CDS.674, g.214943.CDS.1015, g.214943.CDS.1149, g.214943.CDS.2706, g.214943.CDS.1603, g.214943.CDS.2420, g.214943.CDS.4061